pyrimidine ribonucleosides salvage II

Organism: Cannabis sativa Purple Kush
Source: Csativa_pkCyc enzyme list, placed on PMN pathways by enzyme name (computationally predicted pathway/genome database)

Identifier: PWY-6556
Pathway class: Pyrimidine Nucleotide Salvage; Pyrimidine Ribonucleoside Degradation
Part of: superpathway of pyrimidine ribonucleosides salvage
Evidence in the reference record: experimental

Summary (from the reference record of this pathway):
In plants, the pyrimidine nucleoside cytidine is first deaminated by cytidine deaminase to uridine [PMID 10024464, 10469156]. Uridine, also a pyrimidine nucleoside, is hydrolyzed by uridine nucleosidase to free the pyrimidine base uracil by removal of the sugar ribose group [PMID 19293370]. Both uracil and uridine can be scavenged to pyrimidine nucleotide via a salvage pathway. Alternatively, uracil can be further degraded to beta-alanine by releasing NH3 and CO2 in a three step reductive pathway (uracil degradation II (reductive)). Beta-alanine is a precursor of pentothenate and coenzyme A. In contrast, in E. coli and mammals, uridine is converted by uridine phosphorylase to the free uracil base and a phosphorylated ribose (pyrimidine ribonucleosides degradation I).

Steps:
1. H+ + H2O + cytidine => uridine + ammonium (EC 3.5.4.5; CYTIDEAM2-RXN)
   enzyme: cytidine deaminase, encoded by PK09855.1
2. uridine + H2O => D-ribofuranose + uracil (EC 3.2.2.3; URIDINE-NUCLEOSIDASE-RXN)
   enzyme: uridine nucleosidase, encoded by PK13608.1, PK29886.1, PK07253.1

Genes (4): PK09855.1, PK13608.1, PK29886.1, PK07253.1
